Organism: Prosthecobacter gellanilyticus. Proteins placed by automatic annotation (unreviewed entries).

Member: glycine hydroxymethyltransferase (EC 2.1.2.1). Genes: glyA (BGE01nite_19010, A0A512M794), glyA (BGE01nite_40150, A0A512MDB3)
  (6R)-5,10-methylene-5,6,7,8-tetrahydrofolate + glycine + H2O = (6S)-5,6,7,8-tetrahydrofolate + L-serine [RHEA:15481]
Member: methylenetetrahydrofolate reductase (NADH) (EC 1.5.1.54); methylenetetrahydrofolate reductase [NAD(P)H] (EC 1.5.1.20). Genes: metF_1 (BGE01nite_20490, A0A512M7P0), metF_2 (BGE01nite_40160, A0A512MDB4)
  (6S)-5-methyl-5,6,7,8-tetrahydrofolate + NAD(+) = (6R)-5,10-methylene-5,6,7,8-tetrahydrofolate + NADH + H(+) [RHEA:19821]
Member: formate--tetrahydrofolate ligase (EC 6.3.4.3). Genes: fhs (BGE01nite_08120, A0A512M584)
  (6S)-5,6,7,8-tetrahydrofolate + formate + ATP = (6R)-10-formyltetrahydrofolate + ADP + phosphate [RHEA:20221]
Member: methenyltetrahydrofolate cyclohydrolase (EC 3.5.4.9); methylenetetrahydrofolate dehydrogenase (NADP(+)) (EC 1.5.1.5). Genes: folD2 (BGE01nite_20240, A0A512M7N6)
  (6R)-5,10-methenyltetrahydrofolate + H2O = (6R)-10-formyltetrahydrofolate + H(+) [RHEA:23700]
  (6R)-5,10-methylene-5,6,7,8-tetrahydrofolate + NADP(+) = (6R)-5,10-methenyltetrahydrofolate + NADPH [RHEA:22812]

Pathway: tetrahydrofolate interconversion (one-carbon metabolism) in Prosthecobacter gellanilyticus.
